MapMan bin: Lipid metabolism > lipid degradation > fatty acid degradation > glyoxylate cycle > peroxisomal NAD-dependent malate dehydrogenase
Species: Phyllostachys edulis
Database: MapMan bin assignment (PLAZA 5.0)
Identifier: 5.7.3.6.5
Parent bin: Lipid metabolism > lipid degradation > fatty acid degradation > glyoxylate cycle

Genes assigned to this bin (3):
- PH02Gene13436
- PH02Gene18021
- PH02Gene23370
